MapMan bin: Photosynthesis > photorespiration > glycine decarboxylase complex
Species: Trifolium pratense
Database: MapMan bin assignment (PLAZA 5.0)
Identifier: 1.3.4
Parent bin: Photosynthesis > photorespiration
Child terms with annotated genes: Photosynthesis > photorespiration > glycine decarboxylase complex > glycine dehydrogenase component P-protein (2); Photosynthesis > photorespiration > glycine decarboxylase complex > aminomethyltransferase component T-protein (1); Photosynthesis > photorespiration > glycine decarboxylase complex > dihydrolipoyl dehydrogenase component L-protein (1); Photosynthesis > photorespiration > glycine decarboxylase complex > lipoamide-containing component H-protein (2)

Photosynthesis > photorespiration > glycine decarboxylase complex > glycine dehydrogenase component P-protein (2):
TPR.G36085, TPR.G13011

Photosynthesis > photorespiration > glycine decarboxylase complex > aminomethyltransferase component T-protein (1):
- TPR.G37066

Photosynthesis > photorespiration > glycine decarboxylase complex > dihydrolipoyl dehydrogenase component L-protein (1):
- TPR.G12526

Photosynthesis > photorespiration > glycine decarboxylase complex > lipoamide-containing component H-protein (2):
- TPR.G7825
- TPR.G20996
